Target: CPT1C
Organism: Homo sapiens
Evidence: text mining, prediction, high-throughput screens or automatic expansion of pathway diagrams; not curated as such by hand
Identifier: Q8TCG5
Protein name: Palmitoyl thioesterase CPT1C

Text-mined or predicted regulation:
Transcription factors without a cited paper, each regulates transcription of CPT1C: CTCF, EGR1, ETS1, MITF, SOX2, STAT1 [PAZAR, DoRothEA confidence D]